Organism: Flavivirga eckloniae. Proteins placed by automatic annotation (unreviewed entries).

Other members. Genes: C1H87_05760 (A0A2K9PMH4)

Pathway: dimethylallyl diphosphate biosynthesis (isoprenoid biosynthesis) in Flavivirga eckloniae.
